Arginine biosynthesis - Citrus sinensis (Valencia orange)
KEGG pathway cit00220
Organism: Citrus sinensis (Valencia orange) (Eukaryotes > Plants > Eudicots > Rue family)
The steps and any description are KEGG's general ones. This genome's genes are matched to them by orthology.
Class: Metabolism > Amino acid metabolism

[Ornithine biosynthesis, glutamate => ornithine (module M00028, complete in this genome)]
Step 1: L-Glutamate => N-Acetyl-L-glutamate. Acetyl-CoA + L-Glutamate <=> CoA + N-Acetyl-L-glutamate (R00259, EC 2.3.1.1). Catalysed by glutamate N-acetyltransferase / amino-acid N-acetyltransferase: 102609577; amino-acid N-acetyltransferase: 102626052.
Step 2: N-Acetyl-L-glutamate => N-Acetyl-L-glutamate 5-phosphate. ATP + N-Acetyl-L-glutamate <=> ADP + N-Acetyl-L-glutamate 5-phosphate (R02649, EC 2.7.2.8). Catalysed by acetylglutamate kinase: 102627964.
Step 3: N-Acetyl-L-glutamate 5-phosphate => N-Acetyl-L-glutamate 5-semialdehyde. N-Acetyl-L-glutamate 5-semialdehyde + Orthophosphate + NADP+ <=> N-Acetyl-L-glutamate 5-phosphate + NADPH + H+ (R03443, EC 1.2.1.38). Catalysed by N-acetyl-gamma-glutamyl-phosphate reductase: 102613867.
Step 4: N-Acetyl-L-glutamate 5-semialdehyde => N-Acetylornithine. N-Acetylornithine + 2-Oxoglutarate <=> N-Acetyl-L-glutamate 5-semialdehyde + L-Glutamate (R02283, EC 2.6.1.11). Catalysed by acetylornithine aminotransferase: 102621383.
Step 5: N-Acetylornithine => L-Ornithine. N-Acetylornithine + H2O <=> Acetate + L-Ornithine (R00669, EC 3.5.1.14, 3.5.1.16). Catalysed by acetylornithine deacetylase: 102630616; aminoacylase: 102611318, 102622833. Alternatively: N-Acetylornithine + L-Glutamate <=> L-Ornithine + N-Acetyl-L-glutamate (R02282, EC 2.3.1.35). Catalysed by glutamate N-acetyltransferase / amino-acid N-acetyltransferase: 102609577.

[Arginine biosynthesis, ornithine => arginine (module M00844, complete in this genome)]
Step 1: Carbamoyl phosphate + L-Ornithine => L-Citrulline. Carbamoyl phosphate + L-Ornithine <=> Orthophosphate + L-Citrulline (R01398, EC 2.1.3.3). Catalysed by ornithine carbamoyltransferase: 102618690.
Step 2: L-Citrulline + L-Aspartate => N-(L-Arginino)succinate. ATP + L-Citrulline + L-Aspartate <=> AMP + Diphosphate + N-(L-Arginino)succinate (R01954, EC 6.3.4.5). Catalysed by argininosuccinate synthase: 102630538.
Step 3: N-(L-Arginino)succinate => L-Arginine + Fumarate. N-(L-Arginino)succinate <=> Fumarate + L-Arginine (R01086, EC 4.3.2.1). Catalysed by argininosuccinate lyase: 102618891.

[Ornithine-ammonia cycle (module M00978, partly present)]
Step 1: Ammonia => L-Glutamine. ATP + L-Glutamate + Ammonia <=> ADP + Orthophosphate + L-Glutamine (R00253, EC 6.3.1.2). Catalysed by glutamine synthetase: 102610338, 102611307, 102626318.
Step 2: L-Glutamine => Carbamoyl phosphate. 2 ATP + L-Glutamine + HCO3- + H2O <=> 2 ADP + Orthophosphate + L-Glutamate + Carbamoyl phosphate (R00575, EC 6.3.5.5). Catalysed by carbamoyl-phosphate synthase large subunit: 102623589; carbamoyl-phosphate synthase small subunit: 102620935.
Step 3: Carbamoyl phosphate => L-Citrulline. Reaction R01398 (102618690), as in step 1 of module M00844.
Step 4: L-Citrulline => N-(L-Arginino)succinate. Reaction R01954 (102630538), as in step 2 of module M00844.
Step 5: N-(L-Arginino)succinate => L-Arginine. Reaction R01086 (102618891), as in step 3 of module M00844.
Step 6: L-Arginine => CO2 + Ammonia. Reaction R13308. No gene is listed for this step.

[Further reactions]
N-Acetyl-L-citrulline => L-Citrulline. N-Acetyl-L-citrulline + H2O <=> Acetate + L-Citrulline (R09107, EC 3.5.1.16). Catalysed by acetylornithine deacetylase: 102630616.
L-Arginine => L-Ornithine + Urea. L-Arginine + H2O <=> L-Ornithine + Urea (R00551, EC 3.5.3.1). Catalysed by arginase: 102618875.
L-Glutamate <=> Ammonia. L-Glutamate + NAD+ + H2O <=> 2-Oxoglutarate + Ammonia + NADH + H+ (R00243, EC 1.4.1.3). Catalysed by glutamate dehydrogenase (NAD(P)+): 102609585, 102620167, 102626102.
L-Glutamate <=> Ammonia. L-Glutamate + NADP+ + H2O <=> 2-Oxoglutarate + Ammonia + NADPH + H+ (R00248, EC 1.4.1.3, 1.4.1.4). Catalysed by glutamate dehydrogenase (NAD(P)+): 102609585, 102620167, 102626102; glutamate dehydrogenase (NADP+): 102621047.
L-Arginine <=> L-Citrulline. 2 L-Arginine + 4 Oxygen + 3 NADPH + 3 H+ <=> 2 Nitric oxide + 2 L-Citrulline + 3 NADP+ + 4 H2O (R00557, EC 1.14.13.39). Catalysed by nitric oxide-associated protein 1, plant: 102609531.
L-Glutamine => Ammonia. L-Glutamine + H2O <=> L-Glutamate + Ammonia (R00256, EC 6.3.5.5). Catalysed by carbamoyl-phosphate synthase large subunit: 102623589; carbamoyl-phosphate synthase small subunit: 102620935.
Urea => Ammonia + HCO3-. Urea + 2 H2O <=> HCO3- + 2 Ammonia (R13420, EC 3.5.1.5). Catalysed by urease: 102621210.
2-Oxoglutarate => L-Glutamate. L-Alanine + 2-Oxoglutarate <=> Pyruvate + L-Glutamate (R00258, EC 2.6.1.2). Catalysed by alanine transaminase: 102620489; glutamate--glyoxylate aminotransferase: 102611899.
2-Oxoglutarate => L-Glutamate. L-Aspartate + 2-Oxoglutarate <=> Oxaloacetate + L-Glutamate (R00355, EC 2.6.1.1). Catalysed by aspartate aminotransferase, chloroplastic: 102617301; aspartate aminotransferase, cytoplasmic: 102620904, 102621670, 102622558; aspartate aminotransferase, mitochondrial: 102617696, 102625863.

[Modules complete in this genome]
Ornithine biosynthesis, glutamate => ornithine (M00028)
Arginine biosynthesis, ornithine => arginine (M00844)
